Organism: Nocardia terpenica. Proteins placed by automatic annotation (unreviewed entries).

Member: glutathione gamma-glutamate hydrolase (EC 3.4.19.13); gamma-glutamyltransferase (EC 2.3.2.2). Genes: AWN90_26490 (A0A164LG47)
  an S-substituted glutathione + H2O = an S-substituted L-cysteinylglycine + L-glutamate [RHEA:59468]
  an N-terminal (5-L-glutamyl)-[peptide] + an alpha-amino acid = 5-L-glutamyl amino acid + an N-terminal L-alpha-aminoacyl-[peptide] [RHEA:23904]
  glutathione + H2O = L-cysteinylglycine + L-glutamate [RHEA:28807]

Pathway: glutathione metabolism (sulfur metabolism) in Nocardia terpenica.
